(R)-pantothenate biosynthesis in Pedobacter puniceus

Class: Cofactor biosynthesis. Proteins placed by automatic annotation (unreviewed entries).

Sub-pathway: (R)-pantoate from 3-methyl-2-oxobutanoate
Step 1 of 2: 3-methyl-2-oxobutanoate hydroxymethyltransferase (EC 2.1.2.11). Genes: panB (GJJ64_12775, A0A7K0FQ29)
  (6R)-5,10-methylene-5,6,7,8-tetrahydrofolate + 3-methyl-2-oxobutanoate + H2O = 2-dehydropantoate + (6S)-5,6,7,8-tetrahydrofolate [RHEA:11824]

Sub-pathway: beta-alanine from L-aspartate
Step 1 of 1: aspartate 1-decarboxylase (EC 4.1.1.11). Genes: panD (GJJ64_09420, A0A7K0FN51)
  L-aspartate + H(+) = beta-alanine + CO2 [RHEA:19497]

Sub-pathway: (R)-pantothenate from (R)-pantoate and beta-alanine
Step 1 of 1: pantoate--beta-alanine ligase (AMP-forming) (EC 6.3.2.1). Genes: panC (GJJ64_09425, A0A7K0FQR8)
  (R)-pantoate + beta-alanine + ATP = (R)-pantothenate + AMP + diphosphate + H(+) [RHEA:10912]
